# Protein modification > cysteine disulfide formation > apoplast > atypical quiescin sulfhydryl oxidase (QSOX)

Organism: Brassica napus
Source: MapMan bin assignment (PLAZA 5.0)

Genes assigned to this bin (7):
- A02p31850
- C02p49290
- A09p61640
- C08p45220
- A06p11040
- C07p31700
- C05p13170

Identifier: 18.12.4.1
Parent bin: Protein modification > cysteine disulfide formation > apoplast
